Lelliottia_amnigena_S16_bc16__testmultiplegenomes_RAST_fbamodel_SEED_model (TheMEMOLab/SalmonMicrobialGenomeAtlas_SMGA): genome-scale metabolic model of Lelliottia amnigena
File Lelliottia_amnigena_S16_bc16__testmultiplegenomes.RAST.fbamodel.sbml in the GitHub repository TheMEMOLab/SalmonMicrobialGenomeAtlas_SMGA.

The model has 1633 reactions, 1527 metabolites and 1419 genes. Metabolites by compartment: cytosol_0 1215, extracellular_0 312.
The model file names no subsystems; reactions are grouped by the subsystem or pathway that their identifiers have in BiGG, VMH, KEGG or MetaCyc, so a group may be only a fragment of its pathway.

Subsystems (reactions, genes):
- Reactions with no subsystem: 377, 316
- Transport: 205, 397
- Exchange and demand reactions: 159, 0
- Purine metabolism: 81, 79
- Pyrimidine metabolism: 75, 52
- Fatty acid biosynthesis: 35, 16
- Cysteine and methionine metabolism: 30, 32
- Glycine, serine and threonine metabolism: 28, 35
- Arginine and proline metabolism: 28, 39
- Porphyrin and chlorophyll metabolism: 22, 15
- Phenylalanine, tyrosine and tryptophan biosynthesis: 21, 21
- Glycolysis / Gluconeogenesis: 20, 45
- Pentose phosphate pathway: 20, 25
- Pentose and glucuronate interconversions: 19, 22
- Alanine, aspartate and glutamate metabolism: 19, 39
- Amino sugar and nucleotide sugar metabolism: 19, 22
- Lipopolysaccharide biosynthesis: 19, 19
- Galactose metabolism: 18, 21
- Nicotinate and nicotinamide metabolism: 18, 29
- Ubiquinone and other terpenoid-quinone biosynthesis: 17, 26
- Folate biosynthesis: 15, 13
- Fatty acid elongation: 14, 12
- Starch and sucrose metabolism: 14, 18
- Histidine metabolism: 14, 13
- Pyruvate metabolism: 13, 25
- Fructose and mannose metabolism: 13, 11
- Vitamin B6 metabolism: 13, 16
- Pantothenate and CoA biosynthesis: 13, 13
- Lysine biosynthesis: 12, 10
- Citrate cycle (TCA cycle): 11, 17
- Valine, leucine and isoleucine biosynthesis: 11, 18
- Terpenoid backbone biosynthesis: 11, 10
- Riboflavin metabolism: 10, 8
- Glyoxylate and dicarboxylate metabolism: 10, 27
- Fatty Acid Degradation: 9, 12
- Thiamine metabolism: 9, 9
- Propanoate metabolism: 8, 17
- Glutathione metabolism: 8, 16
- One carbon pool by folate: 8, 7
- biotin biosynthesis I: 8, 7
- Methane metabolism: 7, 10
- Biotin metabolism: 7, 10
- Peptidoglycan biosynthesis: 7, 5
- superpathway of chorismate metabolism: 7, 10
- Valine, leucine and isoleucine degradation: 7, 11
- Nitrogen metabolism: 6, 11
- Phenylalanine metabolism: 6, 22
- Streptomycin biosynthesis: 6, 6
- molybdenum cofactor biosynthesis: 6, 6
- Glycerophospholipid metabolism: 5, 5
- Ascorbate and aldarate metabolism: 5, 3
- Glycerolipid metabolism: 4, 8
- Sulfur metabolism: 4, 7
- enterobacterial common antigen biosynthesis: 4, 5
- Carbon fixation in photosynthetic organisms: 3, 8
- Butanoate metabolism: 3, 6
- Lysine degradation: 3, 2
- D-Glutamine and D-glutamate metabolism: 3, 3
- glycerol-3-phosphate to cytochrome bo oxidase electron transfer: 2, 5
- Taurine and hypotaurine metabolism: 2, 3
- Carbon fixation pathways in prokaryotes: 2, 5
- aerobic respiration I (cytochrome c): 2, 13
- Biosynthesis of siderophore group nonribosomal peptides: 2, 3
- Lipid A-core biosynthesis (E. coli K-12): 2, 3
- 2-deoxy-D-glucose 6-phosphate degradation: 2, 3
- Inositol phosphate metabolism: 2, 1
- Aminobenzoate degradation: 2, 4
- Lipoic acid metabolism: 2, 1
- adenosylcobalamin biosynthesis II (aerobic): 2, 1
- D-Alanine metabolism: 2, 4
- Tryptophan metabolism: 2, 3
- beta-Alanine metabolism: 2, 2
- long-chain fatty acid activation: 2, 3
- bis(guanylyl molybdenum cofactor) biosynthesis: 2, 1
- Phosphonate and phosphinate metabolism: 2, 5
- (aminomethyl)phosphonate degradation: 1, 2
- mixed acid fermentation: 1, 7
- glycerol degradation I: 1, 1
- superoxide radicals degradation: 1, 3
- TCA cycle VII (acetate-producers): 1, 1
- ATP biosynthesis: 1, 9
- superpathway of methylglyoxal degradation: 1, 3
- pyruvate to cytochrome bo oxidase electron transfer: 1, 1
- sedoheptulose bisphosphate bypass: 1, 1
- pentose phosphate pathway (oxidative branch) I: 1, 1
- methanogenesis from H2 and CO2: 1, 1
- S-adenosyl-L-methionine cycle I: 1, 2
- superpathway of (Kdo)2-lipid A biosynthesis: 1, 2
- spermine and spermidine degradation I: 1, 1
- sporopollenin precursors biosynthesis: 1, 1
- Cyanoamino acid metabolism: 1, 2
- ketogluconate metabolism: 1, 1
- L-lysine biosynthesis I: 1, 1
- superpathway of phospholipid biosynthesis I (bacteria): 1, 1
- glucose and glucose-1-phosphate degradation: 1, 2
- Butirosin and neomycin biosynthesis: 1, 1
- rubber biosynthesis: 1, 1
- glycerol degradation V: 1, 1
- formaldehyde oxidation II (glutathione-dependent): 1, 1
- heterolactic fermentation: 1, 1
- Tyrosine metabolism: 1, 1
- Biosynthesis of unsaturated fatty acids: 1, 1
- ophiobolin F biosynthesis: 1, 1
- Selenocompound metabolism: 1, 1
- L-methionine salvage from L-homocysteine: 1, 1
- Styrene degradation: 1, 3
- trehalose biosynthesis I: 1, 1
- superpathway of histidine, purine, and pyrimidine biosynthesis: 1, 1
- 9-decynoate biosynthesis: 1, 2
- muropeptide degradation: 1, 2
- pyruvate fermentation to ethanol II: 1, 2
- superpathway of purine nucleotides de novo biosynthesis II: 1, 2
- aminopropanol phosphate biosynthesis II: 1, 1
- superpathway of fucose and rhamnose degradation: 1, 1
- thiamine diphosphate biosynthesis I (E. coli): 1, 1
- L-lysine degradation VII: 1, 0
- prenylated FMNH2 biosynthesis: 1, 1
- biotin biosynthesis II: 1, 2
- thiazole biosynthesis I (facultative anaerobic bacteria): 1, 1
- thiazole biosynthesis II (aerobic bacteria): 1, 2
- guanylyl molybdenum cofactor biosynthesis: 1, 1
- pyruvate fermentation to acetate and lactate I: 1, 4
- arsenic detoxification (yeast): 1, 1
- methylerythritol phosphate pathway I: 1, 1
- lipoate biosynthesis and incorporation III (Bacillus): 1, 1
- glycogen degradation I: 1, 3
- iron reduction and absorption: 1, 0

Biomass reaction GramNegativeBiomass auto biomass: 0.00280616 FMN + 0.184355 L-Proline + 0.135407 GTP + 0.00280616 10-Formyltetrahydrofolate + 0.0311453 Phosphatidylglycerol dioctadecanoyl + 0.00280616 Co2+ + 0.427934 L-Alanine + 0.00280616 UDP-N-acetylglucosamine + 0.00280616 FAD + 0.00280616 GSH + 0.00280616 BIOT + 0.00280616 5-Methyltetrahydrofolate + RNA transcription + 0.00280616 Cu2+ + 0.00280616 Siroheme + 0.00280616 Fe2+ + 0.241799 L-Isoleucine + 0.375389 L-Leucine + 0.00280616 Riboflavin + 0.00280616 NAD + 0.50987 Glycine + DNA replication + 0.120677 L-Tyrosine + 0.219088 L-Glutamate + 0.00280616 Calomide + 0.00280616 Mg + 0.00280616 Sulfate + 0.0169494 dGTP + 0.00280616 Putrescine + 0.015091 TTP + 0.0169494 dCTP + 0.00280616 Tetrahydrofolate + 0.285438 L-Lysine + 0.00280616 Ubiquinone-8 + 35.5403 H2O + Protein biosynthesis + 0.00280616 ACP + 0.00280616 Heme + 0.0761465 L-Cysteine + 0.200831 L-Aspartate + 0.00280616 Spermidine + 0.00280616 K+ + 0.0250106 Bactoprenyl diphosphate + 0.00280616 S-Adenosyl-L-methionine + 0.211073 L-Threonine + 0.00280616 Pyridoxal phosphate + 0.0311453 phosphatidylethanolamine dioctadecanoyl + 0.00280616 Cl- + 0.0908319 UTP + 0.015091 dATP + 0.0841036 CTP + 0.246697 L-Arginine + 0.00280616 Zn2+ + 0.00280616 2-Demethylmenaquinone 8 + 0.200831 L-Asparagine + 0.00280616 Mn2+ + 40.1102 ATP + 0.0250106 Peptidoglycan polymer (n subunits) + 0.127801 L-Methionine + 0.0311453 Stearoylcardiolipin (B. subtilis) + 0.219088 L-Glutamine + 0.0792636 L-Histidine + 0.00280616 NADP + 0.00280616 Menaquinone 8 + 0.00280616 fe3 + 0.154519 L-Phenylalanine + 0.0472019 L-Tryptophan + 0.00280616 TPP + 0.00280616 Ca2+ + 0.352233 L-Valine + 0.179456 L-Serine + 0.0250106 core oligosaccharide lipid A + 0.00280616 CoA => 39.9972 Phosphate + 0.0250106 Peptidoglycan polymer (n-1 subunits) + 40 ADP + Biomass + 0.00280616 Dimethylbenzimidazole + 40 H+ + 0.484599 PPi + 0.00280616 Cobinamide + 0.00280616 apo-ACP